Lipoprotein biosynthesis (diacylglyceryl transfer) in Woeseia oceani

Class: Protein modification. Proteins placed by automatic annotation (unreviewed entries).

Member: phosphatidylglycerol--prolipoprotein diacylglyceryl transferase (EC 2.5.1.145). Genes: lgt (BA177_12740, A0A193LHN6)
  L-cysteinyl-[prolipoprotein] + a 1,2-diacyl-sn-glycero-3-phospho-(1'-sn-glycerol) = an S-1,2-diacyl-sn-glyceryl-L-cysteinyl-[prolipoprotein] + sn-glycerol 1-phosphate + H(+) [RHEA:56712]
